Organism: Mus musculus (translated from human by orthology)
Evidence: text mining, prediction, high-throughput screens or automatic expansion of pathway diagrams; not curated as such by hand

Text-mined or predicted regulation:
Transcription factors without a cited paper, each regulates transcription of [this gene product]: Cebpa, Ctcf, Hnf4a, Tfap2c, Znf263 [PAZAR, DoRothEA confidence D]

Target: Galp
Identifier: Q810H5
Protein name: Galanin-like peptide